L-serine biosynthesis in Halalkalibacter nanhaiisediminis

Class: Amino-acid biosynthesis. Proteins placed by automatic annotation (unreviewed entries).

Sub-pathway: L-serine from 3-phospho-D-glycerate
Step 1 of 3: phosphoglycerate dehydrogenase (EC 1.1.1.95); 2-oxoglutarate reductase (EC 1.1.1.399). Genes: IQ10_02840 (A0A562QCY9)
  (2R)-3-phosphoglycerate + NAD(+) = 3-phosphooxypyruvate + NADH + H(+) [RHEA:12641]
  (R)-2-hydroxyglutarate + NAD(+) = 2-oxoglutarate + NADH + H(+) [RHEA:49612]
Step 2 of 3: phosphoserine transaminase (EC 2.6.1.52). Genes: serC (IQ10_02109, A0A562QHH9)
  O-phospho-L-serine + 2-oxoglutarate = 3-phosphooxypyruvate + L-glutamate [RHEA:14329]
  4-(phosphooxy)-L-threonine + 2-oxoglutarate = (R)-3-hydroxy-2-oxo-4-phosphooxybutanoate + L-glutamate [RHEA:16573]
